# Amino sugar and nucleotide sugar metabolism - Streptococcus ratti
KEGG pathway srat00520
Organism: Streptococcus ratti (Prokaryotes > Bacteria > Bacilli > Streptococcus)
Projected from a reference pathway through KEGG orthologs, so not all of it need apply to this organism.
Class: Metabolism > Glycan biosynthesis and metabolism

UDP-MurNAc biosynthesis, Fru-6P => UDP-MurNAc (module M00995, complete in this genome)
(1) D-Fructose 6-phosphate => D-Glucosamine 6-phosphate. L-Glutamine + D-Fructose 6-phosphate <=> L-Glutamate + D-Glucosamine 6-phosphate (R00768, EC 2.6.1.16). Catalysed by glutamine---fructose-6-phosphate transaminase (isomerizing): glmS (FY406_09395).
(2) D-Glucosamine 6-phosphate <=> alpha-D-Glucosamine 1-phosphate. alpha-D-Glucosamine 1-phosphate <=> D-Glucosamine 6-phosphate (R02060, EC 5.4.2.10). Catalysed by phosphoglucosamine mutase: FY406_09925.
(3) alpha-D-Glucosamine 1-phosphate => N-Acetyl-alpha-D-glucosamine 1-phosphate. Acetyl-CoA + alpha-D-Glucosamine 1-phosphate <=> CoA + N-Acetyl-alpha-D-glucosamine 1-phosphate (R05332, EC 2.3.1.157). Catalysed by bifunctional UDP-N-acetylglucosamine pyrophosphorylase / glucosamine-1-phosphate N-acetyltransferase: glmU (FY406_06335).
(4) N-Acetyl-alpha-D-glucosamine 1-phosphate => UDP-N-acetyl-alpha-D-glucosamine. UTP + N-Acetyl-alpha-D-glucosamine 1-phosphate <=> Diphosphate + UDP-N-acetyl-alpha-D-glucosamine (R00416, EC 2.7.7.23). Catalysed by bifunctional UDP-N-acetylglucosamine pyrophosphorylase / glucosamine-1-phosphate N-acetyltransferase: glmU.
(5) UDP-N-acetyl-alpha-D-glucosamine => UDP-N-acetyl-3-(1-carboxyvinyl)-D-glucosamine. Phosphoenolpyruvate + UDP-N-acetyl-alpha-D-glucosamine <=> UDP-N-acetyl-3-(1-carboxyvinyl)-D-glucosamine + Orthophosphate (R00660, EC 2.5.1.7). Catalysed by UDP-N-acetylglucosamine 1-carboxyvinyltransferase: murA (FY406_00100), FY406_00285.
(6) UDP-N-acetyl-3-(1-carboxyvinyl)-D-glucosamine => UDP-N-acetylmuramate. UDP-N-acetylmuramate + NAD+ <=> UDP-N-acetyl-3-(1-carboxyvinyl)-D-glucosamine + NADH + H+ (R03191, EC 1.3.1.98). Catalysed by UDP-N-acetylmuramate dehydrogenase: murB (FY406_08570). Alternatively: UDP-N-acetylmuramate + NADP+ <=> UDP-N-acetyl-3-(1-carboxyvinyl)-D-glucosamine + NADPH + H+ (R03192, EC 1.3.1.98). Catalysed by UDP-N-acetylmuramate dehydrogenase: murB.

UDP-Glc biosynthesis, Glc => UDP-Glc (module M00549, complete in this genome)
(1) alpha-D-Glucose => alpha-D-Glucose 6-phosphate. ATP + alpha-D-Glucose <=> ADP + alpha-D-Glucose 6-phosphate (R01786, EC 2.7.1.2). Catalysed by glucokinase: FY406_05285.
(2) alpha-D-Glucose 6-phosphate <=> D-Glucose 1-phosphate. D-Glucose 1-phosphate <=> alpha-D-Glucose 6-phosphate (R00959, EC 5.4.2.2). Catalysed by phosphoglucomutase: FY406_08925.
(3) D-Glucose 1-phosphate <=> UDP-glucose. UTP + D-Glucose 1-phosphate <=> Diphosphate + UDP-glucose (R00289, EC 2.7.7.9). Catalysed by UTP--glucose-1-phosphate uridylyltransferase: galU (FY406_01565).

UDP-Gal biosynthesis, Gal => UDP-Gal (module M00554, complete in this genome)
(1) alpha-D-Galactose => alpha-D-Galactose 1-phosphate. ATP + alpha-D-Galactose <=> ADP + alpha-D-Galactose 1-phosphate (R01092, EC 2.7.1.6). Catalysed by galactokinase: FY406_01220.
(2) alpha-D-Galactose 1-phosphate <=> UDP-alpha-D-galactose. UDP-glucose + alpha-D-Galactose 1-phosphate <=> D-Glucose 1-phosphate + UDP-alpha-D-galactose (R00955, EC 2.7.7.12). Catalysed by UDPglucose--hexose-1-phosphate uridylyltransferase: galT (FY406_01215).

UDP-Galf biosynthesis, UDP-Glc => UDP-Galf (module M01004, complete in this genome)
(1) UDP-glucose <=> UDP-alpha-D-galactose (R00291, EC 5.1.3.2). Catalysed by UDP-glucose 4-epimerase: galE (FY406_01210), galE (FY406_02225).
(2) UDP-alpha-D-galactose <=> UDP-alpha-D-galactofuranose (R00505, EC 5.4.99.9). Catalysed by UDP-galactopyranose mutase: glf (FY406_09605).

Further reactions
- D-Fructose 6-phosphate <=> D-Mannose 6-phosphate. D-Mannose 6-phosphate <=> D-Fructose 6-phosphate (R00772, EC 5.3.1.8). Catalysed by mannose-6-phosphate isomerase: manA (FY406_04700).
- D-Glucosamine 6-phosphate => D-Fructose 6-phosphate. D-Glucosamine 6-phosphate + H2O <=> D-Fructose 6-phosphate + Ammonia (R00765, EC 3.5.99.6). Catalysed by glucosamine-6-phosphate deaminase: nagB (FY406_00630).
- UDP-N-acetyl-alpha-D-glucosamine <=> UDP-N-acetyl-D-mannosamine (R00420, EC 5.1.3.14). Catalysed by UDP-N-acetylglucosamine 2-epimerase (non-hydrolysing): FY406_09975.
- N-Acetyl-D-glucosamine 6-phosphate => D-Glucosamine 6-phosphate. N-Acetyl-D-glucosamine 6-phosphate + H2O <=> D-Glucosamine 6-phosphate + Acetate (R02059, EC 3.5.1.25). Catalysed by N-acetylglucosamine-6-phosphate deacetylase: nagA (FY406_05475).
- alpha-D-Glucose 6-phosphate <=> beta-D-Fructose 6-phosphate (R02740, EC 5.3.1.9). Catalysed by glucose-6-phosphate isomerase: FY406_01630.
- alpha-D-Glucose 6-phosphate <=> D-Fructose 6-phosphate (R13199, EC 5.3.1.9). Catalysed by glucose-6-phosphate isomerase: FY406_01630.
- D-Glucose 1-phosphate <=> ADP-glucose. ATP + D-Glucose 1-phosphate <=> Diphosphate + ADP-glucose (R00948, EC 2.7.7.27). Catalysed by glucose-1-phosphate adenylyltransferase: glgD (FY406_00160), FY406_00165.
- D-Glucose 1-phosphate => dTDP-glucose. dTTP + D-Glucose 1-phosphate <=> Diphosphate + dTDP-glucose (R02328, EC 2.7.7.24). Catalysed by glucose-1-phosphate thymidylyltransferase: rfbA (FY406_10085).
- UDP-L-arabinose <=> UDP-L-arabinofuranose (R09009, EC 5.4.99.9). Catalysed by UDP-galactopyranose mutase: glf.
- D-Mannose => D-Mannose 6-phosphate. Protein N(pi)-phospho-L-histidine + D-Mannose <=> Protein histidine + D-Mannose 6-phosphate (R02630, EC 2.7.1.191). Catalysed by mannose PTS system EIIAB component: manX (FY406_04550); mannose PTS system EIIC component: FY406_04545; mannose PTS system EIID component: FY406_04540.
- D-Fructose => D-Fructose 6-phosphate. ATP + D-Fructose <=> ADP + D-Fructose 6-phosphate (R00760, EC 2.7.1.4). Catalysed by fructokinase: FY406_04695.
- N-Acetyl-D-galactosamine => N-Acetyl-D-galactosamine 6-phosphate. N-Acetyl-D-galactosamine + Protein N(pi)-phospho-L-histidine <=> N-Acetyl-D-galactosamine 6-phosphate + Protein histidine (R08366, EC 2.7.1.-). Catalysed by N-acetylgalactosamine PTS system EIIA component: FY406_04240.
- D-Galactosamine => D-Galactosamine 6-phosphate. D-Galactosamine + Protein N(pi)-phospho-L-histidine <=> D-Galactosamine 6-phosphate + Protein histidine (R08367, EC 2.7.1.-). Catalysed by N-acetylgalactosamine PTS system EIIA component: FY406_04240.

Modules complete in this genome
- UDP-Glc biosynthesis, Glc => UDP-Glc (M00549)
- UDP-Gal biosynthesis, Gal => UDP-Gal (M00554)
- UDP-GlcNAc biosynthesis, prokaryotes, Fru-6P => UDP-GlcNAc (M00909)
- UDP-MurNAc biosynthesis, Fru-6P => UDP-MurNAc (M00995)
- UDP-Galf biosynthesis, UDP-Glc => UDP-Galf (M01004)
